MapMan bin: Amino acid metabolism > degradation > lysine > D-2-hydroxyglutarate dehydrogenase
Species: Vanilla planifolia
Database: MapMan bin assignment (PLAZA 5.0)
Identifier: 4.2.4.4
Parent bin: Amino acid metabolism > degradation > lysine

Genes assigned to this bin (2):
- HPP92_017497
- HPP92_017514
